Organism: Eucalyptus grandis
Source: MapMan bin assignment (PLAZA 5.0)

Acetylation (18):
LOC104418432, LOC104418499, LOC104419662, LOC104419665, LOC104421323, LOC104421522, LOC104422080, LOC104425727, LOC104426575, LOC104426834, LOC104442831, LOC104447748, LOC104450723, LOC104450725, LOC104450965, LOC104453903, LOC104456065, LOC104456538

Deacetylation (25):
- LOC104426018 (histone deacetylase 5)
- Eucgr.L02060
- LOC104421347 (histone deacetylase 8)
- LOC104421488 (histone deacetylase 15)
- Eucgr.L02064
- LOC104454203 (uncharacterized LOC104454203)
- LOC104426234 (histone deacetylase 6)
- LOC104423392 (histone deacetylase HDT1)
- LOC104444296 (histone deacetylase complex subunit SAP18)
- LOC104436293 (histone deacetylase 2)
- LOC104416884 (uncharacterized LOC104416884)
- LOC104421278 (histone deacetylase 9)
- LOC104425690 (histone deacetylase 5)
- LOC104426017 (histone deacetylase 5)
- LOC104449123 (NAD-dependent protein deacetylase SRT1)
- LOC104433574 (paired amphipathic helix protein Sin3-like 3)
- LOC104418478 (WD40 repeat-containing protein HOS15)
- LOC104419065 (histone deacetylase 19)
- LOC104441730 (uncharacterized LOC104441730)
- LOC104418075 (NAD-dependent protein deacylase SRT2)
- LOC104421959 (histone deacetylase 14)
- LOC104448726 (uncharacterized LOC104448726)
- LOC104422578 (paired amphipathic helix protein Sin3-like 2)
- LOC104419316 (paired amphipathic helix protein Sin3-like 2)
- LOC104443827 (uncharacterized LOC104443827)

Lysine methylation (80):
Eucgr.B01689, Eucgr.E02490, Eucgr.I02354, Eucgr.J01690, Eucgr.K00818, Eucgr.K00819, Eucgr.K00822, Eucgr.K00839, Eucgr.K00860, Eucgr.L02616, LOC104414026, LOC104414084, LOC104415255, LOC104415871, LOC104417597, LOC104417855, LOC104418653, LOC104421501, LOC104421557, LOC104422229, LOC104424285, LOC104424512, LOC104424553, LOC104424803, LOC104425235,
LOC104425488, LOC104425807, LOC104426201, LOC104426663, LOC104428007, LOC104428241, LOC104432297, LOC104432534, LOC104432961, LOC104433166, LOC104433439, LOC104433808, LOC104433857, LOC104435954, LOC104436621, LOC104436711, LOC104437619, LOC104437790, LOC104439969, LOC104441103, LOC104441241, LOC104441314, LOC104441424, LOC104441751, LOC104442044,
LOC104443221, LOC104443235, LOC104443640, LOC104444698, LOC104446239, LOC104446420, LOC104446577, LOC104447980, LOC104448408, LOC104448812, LOC104448947, LOC104449049, LOC104449584, LOC104449946, LOC104449966, LOC104450207, LOC104450303, LOC104450544, LOC104452730, LOC104453351, LOC104454064, LOC104454230, LOC104454683, LOC104455844, LOC104456067,
LOC104456270, LOC104456681, LOC104456951, LOC104457119, LOC104457220

Arginine methylation (5):
Eucgr.C03665, Eucgr.L00648, LOC104426195, LOC104428692, LOC104436631

Phosphorylation (15):
Eucgr.C02977 Eucgr.C02978 Eucgr.L02336 LOC104423081 LOC104425268 LOC104430554 LOC104431410 LOC104433796 LOC104436263 LOC104437808 LOC104439940 LOC104439950 LOC104439951 LOC104439953 LOC104449912

PRC1 bifunctional ubiquitination and methylation reader complex (24):
LOC104426082, LOC104437763, LOC104435116, LOC104438152, LOC104444525, LOC104436442, Eucgr.C03252, LOC104445360, Eucgr.E03465, LOC104424736, LOC104424935, Eucgr.G00055, LOC104437986, LOC104441434, LOC104451962, Eucgr.L01473, LOC104427477, LOC104432516, LOC104434142, LOC104418860, LOC104454398, LOC104420039, LOC104445405, LOC104423000

MapMan bin: Chromatin organisation > post-translational histone modification
Identifier: 12.3
Parent bin: Chromatin organisation
Child terms with annotated genes: Chromatin organisation > post-translational histone modification > histone acetylation (18); Chromatin organisation > post-translational histone modification > histone deacetylation (25); Chromatin organisation > post-translational histone modification > histone lysine methylation (80); Chromatin organisation > post-translational histone modification > histone arginine methylation (5); Chromatin organisation > post-translational histone modification > histone phosphorylation (15); Chromatin organisation > post-translational histone modification > PRC1 bifunctional histone ubiquitination and methylation reader complex (24)
